Amino acid metabolism > degradation > branched-chain amino acid > acyl-CoA dehydrogenase oxidation > electron transfer flavoprotein-ubiquinone oxidoreductase (ETF-QO)
Sorghum bicolor, MapMan bin assignment (PLAZA 5.0)

Identifier: 4.2.7.8.2
Parent bin: Amino acid metabolism > degradation > branched-chain amino acid > acyl-CoA dehydrogenase oxidation

Genes assigned to this bin (1):
- LOC8065159 (electron transfer flavoprotein-ubiquinone oxidoreductase, mitochondrial)
